# DNA damage response > nucleotide excision repair (NER) > multi-functional TFIIh complex > core module > subunit SSL2/XPB

Organism: Glycine max
Source: MapMan bin assignment (MapMan store resource 533)

Genes assigned to this bin (2):
- LOC100789550 (general transcription and DNA repair factor IIH helicase subunit XPB1)
- LOC100818501 (general transcription and DNA repair factor IIH helicase subunit XPB1)

Identifier: 14.6.3.2.3
Parent bin: DNA damage response > nucleotide excision repair (NER) > multi-functional TFIIh complex > core module
